long-chain fatty acid activation

Organism: Pseudomonas fluorescens SBW25
Source: PFLU216595Cyc 22.5 (computationally predicted pathway/genome database)

Reaction steps:
1. a long-chain fatty acid + coenzyme A + ATP => a long-chain acyl-CoA + diphosphate + AMP (EC 6.2.1.3; RXN-7904)
   enzyme: long-chain acyl-CoA synthetase, encoded by PFLU_RS15225
   enzyme: acyl-CoA synthetase, encoded by PFLU_RS16685, PFLU_RS18810
   enzyme: long-chain fatty acid--CoA ligase, encoded by PFLU_RS17185, PFLU_RS23685, PFLU_RS23680
   enzyme: long-chain-acyl-CoA synthetase, encoded by PFLU_RS21255
   enzyme: long-chain-fatty-acid--CoA ligase, encoded by PFLU_RS04585

Genes (8): PFLU_RS15225, PFLU_RS16685, PFLU_RS17185, PFLU_RS21255, PFLU_RS23685, PFLU_RS23680, PFLU_RS04585, PFLU_RS18810

Identifier: PWY-5143
Synonyms: long-chain acyl-CoA synthetase pathway
Pathway class: Activation; Fatty Acid and Lipid Biosynthesis
Evidence: computational
